Organism: Selaginella moellendorffii
Source: MapMan bin assignment (PLAZA 5.0)

Genes assigned to this bin (1):
- SMO116G0169

MapMan bin: Enzyme classification > EC_1 oxidoreductases > EC_1.17 oxidoreductase acting on CH or CH2 group
Identifier: 50.1.16
Parent bin: Enzyme classification > EC_1 oxidoreductases
